Organism: Cucumis sativus
Source: MapMan bin assignment (MapMan store resource 536)

Complex (4):
csav3_7g029830 csav3_7g033150 csav3_4g036690 csav3_3g022450

Subgroup 2 (1):
csav3_3g033560

Subgroup 3 (1):
csav3_6g039440

Subgroup 4 (1):
csav3_1g011040

Nucleotide exchange factor (1):
csav3_4g032260

Nucleotide exchange factor (1):
csav3_6g007640

MapMan bin: Protein homeostasis > protein quality control > ER Quality Control (ERQC) machinery > BiP chaperone system
Identifier: 19.1.1.2
Parent bin: Protein homeostasis > protein quality control > ER Quality Control (ERQC) machinery
Child terms with annotated genes: Protein homeostasis > protein quality control > ER Quality Control (ERQC) machinery > BiP chaperone system > ERdj3B-BiP-SDF2 chaperone complex (4); Protein homeostasis > protein quality control > ER Quality Control (ERQC) machinery > BiP chaperone system > co-chaperone (ERdj3a) (1); Protein homeostasis > protein quality control > ER Quality Control (ERQC) machinery > BiP chaperone system > co-chaperone (P58/ERdj6) (1); Protein homeostasis > protein quality control > ER Quality Control (ERQC) machinery > BiP chaperone system > co-chaperone (ERdj7) (1); Protein homeostasis > protein quality control > ER Quality Control (ERQC) machinery > BiP chaperone system > nucleotide exchange factor (Grp170) (1); Protein homeostasis > protein quality control > ER Quality Control (ERQC) machinery > BiP chaperone system > nucleotide exchange factor (Sil1) (1)
